Lactococcus petauri L3
======================

Carbohydrate-active enzymes of this genome, by CAZy family (locus or protein name [GenBank protein]).
Taxonomy ID: 1940789
Lineage: cellular organisms; Bacteria; Bacillati; Bacillota; Bacilli; Lactobacillales; Streptococcaceae; Lactococcus
Glycoside Hydrolases (GH) in 32 proteins; GlycosylTransferases (GT) in 26 proteins; Carbohydrate Esterases (CE) in 2 proteins; Auxiliary Activitys (AA) in 1 proteins; Carbohydrate-Binding Modules (CBM) in 5 proteins

GH1
  V7A39_02760 (AscB) [WZL27839.1]
  V7A39_01450 [WZL27592.1]
  V7A39_08760 [WZL27038.1]
  V7A39_01445 [WZL27591.1]
  V7A39_05045 [WZL28268.1]
  V7A39_02405 [WZL27772.1]
  V7A39_08755 [WZL27037.1]
GH13
  V7A39_02540 [WZL27798.1]
  V7A39_07590 (fragment) [WZL26846.1]
  V7A39_06280 (TreC) [WZL26606.1]
  V7A39_06695 [WZL26686.1]
GH18
  V7A39_05040 [WZL28267.1]
GH20
  V7A39_07830 (fragment) [WZL26891.1]
GH23
  V7A39_07970 [WZL26916.1]
GH25
  V7A39_03495 [WZL27980.1]
  V7A39_00645 [WZL27440.1]
GH25+CBM50+CBM50
  V7A39_05905 [WZL26537.1]
GH32
  V7A39_01895 [WZL27672.1]
GH38
  V7A39_04265 [WZL28131.1]
  V7A39_05030 [WZL28265.1]
GH65
  V7A39_01525 [WZL27605.1]
  V7A39_02545 [WZL27799.1]
GH73
  V7A39_03505 [WZL27982.1]
  V7A39_05660 [WZL28316.1]
  V7A39_08745 [WZL27035.1]
GH73+CBM50+CBM50
  V7A39_01690 [WZL27635.1]
GH125
  V7A39_05035 [WZL28266.1]
GH170
  V7A39_04740 [WZL28210.1]
  V7A39_02845 [WZL27855.1]
GHnc
  V7A39_04675 [WZL28197.1]
GT2
  V7A39_10075 [WZL27274.1]
  V7A39_00625 [WZL27436.1]
  V7A39_05895 [WZL28319.1]
  V7A39_08240 [WZL26959.1]
  V7A39_00590 [WZL27429.1]
  V7A39_02645 [WZL27817.1]
  V7A39_00550 [WZL27421.1]
GT2+GT4
  V7A39_00575 [WZL27426.1]
GT4
  V7A39_00620 [WZL27435.1]
  V7A39_00610 [WZL27433.1]
  V7A39_00580 [WZL27427.1]
  V7A39_09780 [WZL27220.1]
  V7A39_09775 [WZL27219.1]
  V7A39_00545 [WZL27420.1]
  V7A39_05790 (GtfA) [WZL26521.1]
GT8
  V7A39_05785 (GtfB) [WZL26520.1]
GT28
  V7A39_02215 (MurG) [WZL27735.1]
GT51
  V7A39_00700 [WZL27449.1]
  V7A39_01700 [WZL27637.1]
  V7A39_01480 [WZL27596.1]
  V7A39_01280 [WZL27558.1]
GT113
  V7A39_05795 (fragment) [WZL26522.1]
GT119
  V7A39_01840 [WZL27662.1]
  V7A39_03135 [WZL27909.1]
GTnc
  V7A39_00585 [WZL27428.1]
CE4
  V7A39_07850 [WZL28334.1]
CE9
  V7A39_03305 (NagA) [WZL27942.1]
AA10
  V7A39_05405 [WZL26452.1]
CBM34+GH13
  V7A39_02535 [WZL27797.1]
CBM48+GH13
  V7A39_09800 [WZL27224.1]
CBM50
  V7A39_06620 [WZL26672.1]